Pathway: Porphyrin metabolism - Stomoxys calcitrans (stable fly)
KEGG pathway scac00860
Organism: Stomoxys calcitrans (stable fly) (Eukaryotes > Animals > Insects > Diptera)
Genes are placed on KEGG's reference pathway by orthology. The organism may not use every step.
Only part of this genome's gene assignments is listed here.
Class: Metabolism > Metabolism of cofactors and vitamins

Heme biosynthesis, animals and fungi, glycine => heme (module M00868, complete in this genome)
(1) Glycine => 5-Aminolevulinate. Succinyl-CoA + Glycine <=> 5-Aminolevulinate + CoA + CO2 (R00830, EC 2.3.1.37). Catalysed by 5-aminolevulinate synthase: Alas (106082402).
(2) 5-Aminolevulinate => Porphobilinogen. 2 5-Aminolevulinate <=> Porphobilinogen + 2 H2O (R00036, EC 4.2.1.24). Catalysed by porphobilinogen synthase: 106093540.
(3) Porphobilinogen => Hydroxymethylbilane. 4 Porphobilinogen + H2O <=> Hydroxymethylbilane + 4 Ammonia (R00084, EC 2.5.1.61). Catalysed by hydroxymethylbilane synthase: l(3)02640 (106093435).
(4) Hydroxymethylbilane => Uroporphyrinogen III. Hydroxymethylbilane <=> Uroporphyrinogen III + H2O (R03165, EC 4.2.1.75). Catalysed by uroporphyrinogen-III synthase: Uros1 (106088642).
(5) Uroporphyrinogen III => Coproporphyrinogen III. Uroporphyrinogen III <=> Coproporphyrinogen III + 4 CO2 (R03197, EC 4.1.1.37). Catalysed by uroporphyrinogen decarboxylase: Urod (106084064).
(6) Coproporphyrinogen III => Protoporphyrinogen IX. Coproporphyrinogen III + Oxygen <=> Protoporphyrinogen IX + 2 CO2 + 2 H2O (R03220, EC 1.3.3.3). Catalysed by coproporphyrinogen III oxidase: Coprox (106093052).
(7) Protoporphyrinogen IX => Protoporphyrin. Protoporphyrinogen IX + 3 Oxygen <=> Protoporphyrin + 3 Hydrogen peroxide (R03222, EC 1.3.3.4). Catalysed by protoporphyrinogen/coproporphyrinogen III oxidase: Ppox (106084527).
(8) Protoporphyrin => Heme. Protoporphyrin + Fe2+ <=> Heme + 2 H+ (R00310, EC 4.98.1.1). Catalysed by protoporphyrin/coproporphyrin ferrochelatase: FeCH (106080625).

Heme biosynthesis, bacteria, glutamyl-tRNA => coproporphyrin III => heme (module M00926, partly present)
(1) L-Glutamyl-tRNA(Glu) => (S)-4-Amino-5-oxopentanoate. Reaction R04109.
(2) (S)-4-Amino-5-oxopentanoate => 5-Aminolevulinate. Reaction R02272.
(3) 5-Aminolevulinate => Porphobilinogen. Reaction R00036 (106093540), as in step 2 of module M00868.
(4) Porphobilinogen => Hydroxymethylbilane. Reaction R00084 (l(3)02640), as in step 3 of module M00868.
(5) Hydroxymethylbilane => Uroporphyrinogen III. Reaction R03165 (Uros1), as in step 4 of module M00868.
(6) Uroporphyrinogen III => Coproporphyrinogen III. Reaction R03197 (Urod), as in step 5 of module M00868.
(7) Coproporphyrinogen III => Coproporphyrin III. Coproporphyrinogen III + 3 Oxygen <=> Coproporphyrin III + 3 Hydrogen peroxide (R04178, EC 1.3.3.15). Catalysed by protoporphyrinogen/coproporphyrinogen III oxidase: Ppox.
(8) Coproporphyrin III => Fe-coproporphyrin III. Fe-coproporphyrin III + 2 H+ <=> Coproporphyrin III + Fe2+ (R11329, EC 4.99.1.9). Catalysed by protoporphyrin/coproporphyrin ferrochelatase: FeCH.
(9) Fe-coproporphyrin III => Heme. Reaction R11522.

Further reactions
L-Glutamate => L-Glutamyl-tRNA(Glu). tRNA(Glu) + L-Glutamate + ATP <=> L-Glutamyl-tRNA(Glu) + Diphosphate + AMP (R05578, EC 6.1.1.17). Catalysed by glutamyl-tRNA synthetase: GluRS-m (106084676); bifunctional glutamyl/prolyl-tRNA synthetase: GluProRS (106086734).
Uroporphyrinogen I => Coproporphyrinogen I. Uroporphyrinogen I <=> Coproporphyrinogen I + 4 CO2 (R04972, EC 4.1.1.37). Catalysed by uroporphyrinogen decarboxylase: Urod.
Heme <=> Biliverdin + Fe2+. Heme + 3 [Reduced NADPH---hemoprotein reductase] + 3 Oxygen <=> Biliverdin + CO + Fe2+ + 3 [Oxidized NADPH---hemoprotein reductase] + 3 H2O (R00311, EC 1.14.14.18). Catalysed by heme oxygenase 2: Ho (106088798).
Fe2+ => Fe3+. Oxygen + 4 Fe2+ + 4 H+ <=> 4 Fe3+ + 2 H2O (R00078, EC 1.16.3.1). Catalysed by ferritin heavy chain: Fer3HCH (106085535); frataxin: fh (106088641).
Biliverdin => Bilirubin. Bilirubin + NAD+ <=> Biliverdin + NADH + H+ (R02391, EC 1.3.1.24). Catalysed by biliverdin reductase / flavin reductase: 106088079.
Bilirubin => Bilirubin beta-diglucuronide. 2 UDP-glucuronate + Bilirubin <=> 2 UDP + Bilirubin beta-diglucuronide (R02389, EC 2.4.1.17). Catalysed by glucuronosyltransferase: 106080829, Ugt317A1 (106080965), Ugt307A1 (106081282), 106082295, 106082298, 106082446, 106082447, 106085137, 106085138, Ugt316A1 (106087798), 106088341, Ugt49C1 (106088342), 106094060, 106094062, 106094063, 106094226, 106095314.
Bilirubin beta-diglucuronide => D-Urobilinogen. Bilirubin beta-diglucuronide + 2 H2O + 3 Reduced acceptor <=> D-Urobilinogen + 2 D-Glucuronate + 3 Acceptor (R04979, EC 3.2.1.31). Catalysed by beta-glucuronidase: 106090639, 106090641.
Biliverdin => Bilirubin. Bilirubin + NADP+ <=> Biliverdin + NADPH + H+ (R02393, EC 1.3.1.24). Catalysed by biliverdin reductase / flavin reductase: 106088079.
Heme => Cytochrome c. Cytochrome c <=> Apocytochrome c + Heme (R02480, EC 4.4.1.17). Catalysed by cytochrome c heme-lyase: Cchl (106081329).
Heme => Heme O. Heme + H2O + trans,trans-Farnesyl diphosphate <=> Heme O + Diphosphate (R07411, EC 2.5.1.141). Catalysed by heme o synthase: Cox10 (106089896).
Heme O => Heme A. Heme O + H2O + 2 Acceptor <=> Heme A + 2 Reduced acceptor (R07412, EC 1.17.99.9). Catalysed by heme a synthase: 106083431.

Modules complete in this genome
Heme biosynthesis, animals and fungi, glycine => heme (M00868)
